Glucosinolate biosynthesis - Lactuca sativa (garden lettuce)
KEGG pathway lsv00966
Organism: Lactuca sativa (garden lettuce) (Eukaryotes > Plants > Eudicots > Daisy family)
Projected from a reference pathway through KEGG orthologs, so not all of it need apply to this organism.
Class: Metabolism > Biosynthesis of other secondary metabolites

Glucosinolates are biologically active secondary metabolites found in Brassicaceae (mustard family) and related families.These compounds are genetically variable within plant species and used as natural pesticides, such as against insect herbivores. All glucosinolates share a common structure consisting of a beta-thioglucose moiety, a sulfonated oxime moiety, and a variable aglycone side chain derived from an alpha-amino acid. Genes encoding glucosinolate biosynthetic enzymes have been identified in Arabidopsis thaliana by genetic polymorphisms and loss-of-function mutations. This map shows examples of side chain elongation in methionine-derived glucosinolates and the core pathway for biosynthesis of glucosinolates from amino acids.

## Reactions
  L-Leucine <=> 4-Methyl-2-oxopentanoate. L-Leucine + 2-Oxoglutarate <=> 4-Methyl-2-oxopentanoate + L-Glutamate (R01090, EC 2.6.1.42). Catalysed by branched-chain amino acid aminotransferase: 111894747, 111913043, 111911663.
  L-Valine <=> 3-Methyl-2-oxobutanoic acid. L-Valine + 2-Oxoglutarate <=> 3-Methyl-2-oxobutanoic acid + L-Glutamate (R01214, EC 2.6.1.42). Catalysed by branched-chain amino acid aminotransferase: 111894747, 111913043, 111911663.
  L-Isoleucine <=> (S)-3-Methyl-2-oxopentanoic acid. L-Isoleucine + 2-Oxoglutarate <=> (S)-3-Methyl-2-oxopentanoic acid + L-Glutamate (R02199, EC 2.6.1.42). Catalysed by branched-chain amino acid aminotransferase: 111894747, 111913043, 111911663.
  Indolylmethylthiohydroximate => Indolylmethyl-desulfoglucosinolate. Indolylmethylthiohydroximate + UDP-glucose <=> Indolylmethyl-desulfoglucosinolate + UDP (R08164, EC 2.4.1.195). Catalysed by N-hydroxythioamide S-beta-glucosyltransferase: LOC111888383 (111888383).
  2-(2'-Methylthio)ethylmalic acid <=> 3-(2'-Methylthio)ethylmalic acid (R08620, EC 4.2.1.170). Catalysed by 3-isopropylmalate/(R)-2-methylmalate dehydratase large subunit: 111881727, 111885917.
  2-Oxo-5-methylthiopentanoic acid <=> Homomethionine. 2-Oxo-5-methylthiopentanoic acid + L-Amino acid <=> Homomethionine + 2-Oxo acid (R08622, EC 2.6.1.-). Catalysed by branched-chain amino acid aminotransferase: 111894747, 111913043, 111911663.
  4-Methylthiobutylthiohydroximate => 3-Methylthiopropyl-desulfoglucosinolate. 4-Methylthiobutylthiohydroximate + UDP-glucose <=> 3-Methylthiopropyl-desulfoglucosinolate + UDP (R08668, EC 2.4.1.195). Catalysed by N-hydroxythioamide S-beta-glucosyltransferase: LOC111888383.
  2-(3'-Methylthio)propylmalic acid <=> 3-(3'-Methylthio)propylmalic acid (R08624, EC 4.2.1.170). Catalysed by 3-isopropylmalate/(R)-2-methylmalate dehydratase large subunit: 111881727, 111885917.
  2-Oxo-6-methylthiohexanoic acid <=> Dihomomethionine. 2-Oxo-6-methylthiohexanoic acid + L-Amino acid <=> Dihomomethionine + 2-Oxo acid (R08626, EC 2.6.1.-). Catalysed by branched-chain amino acid aminotransferase: 111894747, 111913043, 111911663.
  2-(4'-Methylthio)butylmalic acid <=> 3-(4'-Methylthio)butylmalic acid (R08628, EC 4.2.1.170). Catalysed by 3-isopropylmalate/(R)-2-methylmalate dehydratase large subunit: 111881727, 111885917.
  2-(5'-Methylthio)pentylmalic acid <=> 3-(5'-Methylthio)pentylmalic acid (R08634, EC 4.2.1.170). Catalysed by 3-isopropylmalate/(R)-2-methylmalate dehydratase large subunit: 111881727, 111885917.
  2-(6'-Methylthio)hexylmalic acid <=> 3-(6'-Methylthio)hexylmalic acid (R08641, EC 4.2.1.170). Catalysed by 3-isopropylmalate/(R)-2-methylmalate dehydratase large subunit: 111881727, 111885917.
  2-(7'-Methylthio)heptylmalic acid <=> 3-(7'-Methylthio)heptylmalic acid (R08645, EC 4.2.1.170). Catalysed by 3-isopropylmalate/(R)-2-methylmalate dehydratase large subunit: 111881727, 111885917.
  Phenylacetothiohydroximate => Benzyl-desulfoglucosinolate. UDP-glucose + Phenylacetothiohydroximate <=> UDP + Desulfoglucotropeolin (R03213, EC 2.4.1.195). Catalysed by N-hydroxythioamide S-beta-glucosyltransferase: LOC111888383.
